L-lysine degradation via saccharopine pathway in Cyphellophora europaea CBS 101466

Class: Amino-acid degradation. Proteins placed by automatic annotation (unreviewed entries).

Other members. Genes: HMPREF1541_09396 (W2SCB5)
